Organism: Rouxiella aceris. Proteins placed by automatic annotation (unreviewed entries).

Sub-pathway: pyridoxine 5'-phosphate from D-erythrose 4-phosphate
Step 1 of 5: erythrose-4-phosphate dehydrogenase (EC 1.2.1.72). Genes: epd (GW590_01220, A0A848MCU8)
  D-erythrose 4-phosphate + NAD(+) + H2O = 4-phospho-D-erythronate + NADH + 2 H(+) [RHEA:12056]
Step 2 of 5: 4-phosphoerythronate dehydrogenase (EC 1.1.1.290). Genes: pdxB (GW590_19785, A0A848MKP5)
  4-phospho-D-erythronate + NAD(+) = (R)-3-hydroxy-2-oxo-4-phosphooxybutanoate + NADH + H(+) [RHEA:18829]
Step 3 of 5: phosphoserine transaminase (EC 2.6.1.52). Genes: serC (GW590_09555, A0A848MFL1)
  O-phospho-L-serine + 2-oxoglutarate = 3-phosphooxypyruvate + L-glutamate [RHEA:14329]
  4-(phosphooxy)-L-threonine + 2-oxoglutarate = (R)-3-hydroxy-2-oxo-4-phosphooxybutanoate + L-glutamate [RHEA:16573]
Step 4 of 5: 4-hydroxythreonine-4-phosphate dehydrogenase (EC 1.1.1.262). Genes: pdxA (GW590_12720, A0A848MKY9)
  4-(phosphooxy)-L-threonine + NAD(+) = 3-amino-2-oxopropyl phosphate + CO2 + NADH [RHEA:32275]
Step 5 of 5: pyridoxine 5'-phosphate synthase (EC 2.6.99.2). Genes: pdxJ (GW590_04045, A0A848MG04)
  3-amino-2-oxopropyl phosphate + 1-deoxy-D-xylulose 5-phosphate = pyridoxine 5'-phosphate + phosphate + 2 H2O + H(+) [RHEA:15265]

Pathway: pyridoxine 5'-phosphate biosynthesis (cofactor biosynthesis) in Rouxiella aceris.
